A KEGG organism pathway
Organism: Leishmania orientalis (Eukaryotes > Protists > Euglenozoa > Kinetoplasts)
Projected from a reference pathway through KEGG orthologs, so not all of it need apply to this organism.

[Reactions]
- N-Acetyl-L-citrulline => L-Citrulline. N-Acetyl-L-citrulline + H2O <=> Acetate + L-Citrulline (R09107, EC 3.5.1.16). Catalysed by acetylornithine deacetylase: LSCM4_03280 (92359227), LSCM4_06283 (92362141).
- L-Citrulline + L-Aspartate => N-(L-Arginino)succinate. ATP + L-Citrulline + L-Aspartate <=> AMP + Diphosphate + N-(L-Arginino)succinate (R01954, EC 6.3.4.5). Catalysed by argininosuccinate synthase: LSCM4_04638 (92360554).
- Ammonia => L-Glutamine. ATP + L-Glutamate + Ammonia <=> ADP + Orthophosphate + L-Glutamine (R00253, EC 6.3.1.2). Catalysed by glutamine synthetase: LSCM4_07735 (92363548).
- N-Acetylornithine => L-Ornithine. N-Acetylornithine + H2O <=> Acetate + L-Ornithine (R00669, EC 3.5.1.16). Catalysed by acetylornithine deacetylase: LSCM4_03280, LSCM4_06283.
- L-Arginine => L-Ornithine + Urea. L-Arginine + H2O <=> L-Ornithine + Urea (R00551, EC 3.5.3.1). Catalysed by arginase: LSCM4_01321 (92357310).
- L-Glutamate <=> Ammonia. L-Glutamate + NAD+ + H2O <=> 2-Oxoglutarate + Ammonia + NADH + H+ (R00243, EC 1.4.1.2). Catalysed by glutamate dehydrogenase: LSCM4_07277 (92363110).
- L-Glutamate <=> Ammonia. L-Glutamate + NADP+ + H2O <=> 2-Oxoglutarate + Ammonia + NADPH + H+ (R00248, EC 1.4.1.4). Catalysed by glutamate dehydrogenase (NADP+): LSCM4_04059 (92359983).
- 2-Oxoglutarate => L-Glutamate. L-Alanine + 2-Oxoglutarate <=> Pyruvate + L-Glutamate (R00258, EC 2.6.1.2). Catalysed by alanine transaminase: LSCM4_07660 (92363473).
- 2-Oxoglutarate => L-Glutamate. L-Aspartate + 2-Oxoglutarate <=> Oxaloacetate + L-Glutamate (R00355, EC 2.6.1.1). Catalysed by aspartate aminotransferase, cytoplasmic: LSCM4_01256 (92357247); aspartate aminotransferase, mitochondrial: LSCM4_05322 (92361202).

This pathway is Arginine biosynthesis - Leishmania orientalis.
KEGG pathway loi00220
Class: Metabolism > Amino acid metabolism
